Fatty acid biosynthesis (odd-chain) in Haemonchus contortus
Subsystem of Haecon_GEMv07 (haecon-GEM), a genome-scale metabolic model of Haemonchus contortus. It holds 29 reactions and 1 gene.

reaction | equation | compartment | EC | gene rule | PMID
MAR02227 | [ACP] + propanoyl-CoA => CoA + propanoyl-[ACP] | cytosol | - | V3C99_017408 | -
MAR02228 | H+ + malonyl-[ACP] + propanoyl-[ACP] => [ACP] + 3-oxopentanoyl-[ACP] + CO2 | cytosol | - | V3C99_017408 | -
MAR02229 | 3-oxopentanoyl-[ACP] + H+ + NADPH => 3-hydroxypentanoyl-[ACP] + NADP+ | cytosol | - | V3C99_017408 | -
MAR02230 | 3-hydroxypentanoyl-[ACP] => (2E)-pentenoyl-[ACP] + H2O | cytosol | - | V3C99_017408 | -
MAR02231 | (2E)-pentenoyl-[ACP] + H+ + NADPH => NADP+ + pentanoyl-[ACP] | cytosol | - | V3C99_017408 | -
MAR02232 | H+ + malonyl-[ACP] + pentanoyl-[ACP] => [ACP] + 3-oxoheptanoyl-[ACP] + CO2 | cytosol | - | V3C99_017408 | -
MAR02233 | 3-oxoheptanoyl-[ACP] + H+ + NADPH => 3-hydroxyheptanoyl-[ACP] + NADP+ | cytosol | - | V3C99_017408 | -
MAR02234 | 3-hydroxyheptanoyl-[ACP] => (2E)-heptenoyl-[ACP] + H2O | cytosol | - | V3C99_017408 | -
MAR02235 | (2E)-heptenoyl-[ACP] + H+ + NADPH => heptanoyl-[ACP] + NADP+ | cytosol | - | V3C99_017408 | -
MAR02236 | H+ + heptanoyl-[ACP] + malonyl-[ACP] => [ACP] + 3-oxononanoyl-[ACP] + CO2 | cytosol | - | V3C99_017408 | -
MAR02237 | 3-oxononanoyl-[ACP] + H+ + NADPH => 3-hydroxynonanoyl-[ACP] + NADP+ | cytosol | - | V3C99_017408 | -
MAR02238 | 3-hydroxynonanoyl-[ACP] => (2E)-nonenoyl-[ACP] + H2O | cytosol | - | V3C99_017408 | -
MAR02239 | (2E)-nonenoyl-[ACP] + H+ + NADPH => NADP+ + nonanoyl-[ACP] | cytosol | - | V3C99_017408 | -
MAR02240 | H+ + malonyl-[ACP] + nonanoyl-[ACP] => [ACP] + 3-oxoundecanoyl-[ACP] + CO2 | cytosol | - | V3C99_017408 | -
MAR02241 | 3-oxoundecanoyl-[ACP] + H+ + NADPH => 3-hydroxyundecanoyl-[ACP] + NADP+ | cytosol | - | V3C99_017408 | -
MAR02242 | 3-hydroxyundecanoyl-[ACP] => (2E)-undecenoyl-[ACP] + H2O | cytosol | - | V3C99_017408 | -
MAR02243 | (2E)-undecenoyl-[ACP] + H+ + NADPH => NADP+ + undecanoyl-[ACP] | cytosol | - | V3C99_017408 | -
MAR02244 | H+ + malonyl-[ACP] + undecanoyl-[ACP] => [ACP] + 3-oxotridecanoyl-[ACP] + CO2 | cytosol | - | V3C99_017408 | -
MAR02245 | 3-oxotridecanoyl-[ACP] + H+ + NADPH => 3-hydroxytridecanoyl-[ACP] + NADP+ | cytosol | - | V3C99_017408 | -
MAR02246 | 3-hydroxytridecanoyl-[ACP] => (2E)-tridecenoyl-[ACP] + H2O | cytosol | - | V3C99_017408 | -
MAR02247 | (2E)-tridecenoyl-[ACP] + H+ + NADPH => NADP+ + tridecanoyl-[ACP] | cytosol | - | V3C99_017408 | -
MAR02249 | H+ + malonyl-[ACP] + tridecanoyl-[ACP] => [ACP] + 3-oxopentadecanoyl-[ACP] + CO2 | cytosol | - | V3C99_017408 | -
MAR02250 | 3-oxopentadecanoyl-[ACP] + H+ + NADPH => 3-hydroxypentadecanoyl-[ACP] + NADP+ | cytosol | - | V3C99_017408 | -
MAR02251 | 3-hydroxypentadecanoyl-[ACP] => (2E)-pentadecenoyl-[ACP] + H2O | cytosol | - | V3C99_017408 | -
MAR02252 | (2E)-pentadecenoyl-[ACP] + H+ + NADPH => NADP+ + pentadecanoyl-[ACP] | cytosol | - | V3C99_017408 | -
MAR02254 | H+ + malonyl-[ACP] + pentadecanoyl-[ACP] => [ACP] + 3-oxoheptadecanoyl-[ACP] + CO2 | cytosol | - | V3C99_017408 | -
MAR02255 | 3-oxoheptadecanoyl-[ACP] + H+ + NADPH => 3-hydroxyheptadecanoyl-[ACP] + NADP+ | cytosol | - | V3C99_017408 | -
MAR02256 | 3-hydroxyheptadecanoyl-[ACP] => (2E)-heptadecenoyl-[ACP] + H2O | cytosol | - | V3C99_017408 | -
MAR02257 | (2E)-heptadecenoyl-[ACP] + H+ + NADPH => heptadecanoyl-[ACP] + NADP+ | cytosol | - | V3C99_017408 | -